A KEGG organism pathway
Organism: Cryptococcus deuterogattii (Eukaryotes > Fungi > Basidiomycetes > Tremellomycetes)
Projected from a reference pathway through KEGG orthologs, so not all of it need apply to this organism.

[Reactions]
  L-Aspartate => 4-Phospho-L-aspartate. ATP + L-Aspartate <=> ADP + 4-Phospho-L-aspartate (R00480, EC 2.7.2.4). Catalysed by aspartate kinase: CNBG_2695.
  Sulfate => Adenylyl sulfate. ATP + Sulfate <=> Diphosphate + Adenylyl sulfate (R00529, EC 2.7.7.4). Catalysed by sulfate adenylyltransferase: CNBG_9295.
  Pyruvate + L-Aspartate 4-semialdehyde => (2S,4S)-4-Hydroxy-2,3,4,5-tetrahydrodipicolinate. L-Aspartate 4-semialdehyde + Pyruvate <=> (2S,4S)-4-Hydroxy-2,3,4,5-tetrahydrodipicolinate + H2O (R10147, EC 4.3.3.7). Catalysed by 4-hydroxy-tetrahydrodipicolinate synthase: CNBG_5668.

[Other genes on the map]
  CNBG_0315: aspartate-semialdehyde dehydrogenase [K00133; EC 1.2.1.11]

The pathway described above: Monobactam biosynthesis - Cryptococcus deuterogattii
KEGG pathway cdeu00261
Class: Metabolism > Biosynthesis of other secondary metabolites
